Organism: Homo sapiens
Evidence: text mining, prediction, high-throughput screens or automatic expansion of pathway diagrams; not curated as such by hand

Text-mined or predicted regulation:
SMAD2 (SMAD family member 2) induces transcription of [this gene product] [GEREDB; PMID 15496439]
SP1 (Transcription factor Sp1) induces transcription of [this gene product] [ExTRI; PMID 23843607]
TP53 (Cellular tumor antigen p53) induces transcription of [this gene product] [ExTRI; PMID 16793547]
Transcription factors without a cited paper, each regulates transcription of [this gene product]: E2F4, EGR1, ETS1, FOS, TFAP2C, ZNF263 [PAZAR, DoRothEA confidence D]; KLF13, MAF, NR2F1, SREBF2, STAT5A, ZNF740 [ReMap, DoRothEA confidence D]; MITF [HOCOMOCO, JASPAR, PAZAR, DoRothEA confidence C]; ZBTB7A [ARACNe-GTEx, ReMap, DoRothEA confidence C]

Target: PIAS4
Identifier: Q8N2W9
Protein name: E3 SUMO-protein ligase PIAS4